Carbohydrate-active enzymes of one genome, by CAZy family (locus or protein name [GenBank protein]).
Glycoside Hydrolases (GH) in 8 proteins; GlycosylTransferases (GT) in 28 proteins; Carbohydrate Esterases (CE) in 2 proteins; Auxiliary Activitys (AA) in 2 proteins; Carbohydrate-Binding Modules (CBM) in 3 proteins

GH3
  FNO364_0922 [QEN42575.1]
GH23
  FNO364_0483 (Slt2) [QEN42208.1]
GH73
  FNO364_1323 [QEN42879.1]
GH77
  FNO364_0510 [QEN42226.1]
GH102
  FNO364_1342 (MltA) [QEN42896.1]
GHnc
  FNO364_1022 [QEN42644.1]
GT2
  FNO364_1491 [QEN43021.1]
  FNO364_1502 [QEN43032.1]
  FNO364_1461 (GtrB) [QEN42994.1]
  FNO364_1487 [QEN43017.1]
  FNO364_1480 [QEN43010.1]
  FNO364_1492 [QEN43022.1]
  FNO364_1254 (WbyL) [QEN42822.1]
  FNO364_1477 [QEN43007.1]
  FNO364_1484 [QEN43014.1]
  FNO364_1481 [QEN43011.1]
  FNO364_0287 [QEN42051.1]
  FNO364_0546 (fragment) [QEN42252.1]
  FNO364_1660 [QEN43160.1]
GT4
  FNO364_1479 [QEN43009.1]
  FNO364_1268 [QEN42834.1]
  FNO364_1251 (fragment) [QEN42819.1]
  FNO364_1313 (LpcC) [QEN42871.1]
  FNO364_1478 [QEN43008.1]
  FNO364_1252 (fragment) [QEN42820.1]
GT5
  FNO364_0508 (GlgA) [QEN42224.1]
GT19
  FNO364_1576 (LpxB) [QEN43095.1]
GT28
  FNO364_1238 (MurG) [QEN42806.1]
GT30
  FNO364_1564 [QEN43084.1]
GT32
  FNO364_0110 [QEN41893.1]
GT35
  FNO364_0509 [QEN42225.1]
GT119
  FNO364_0544 (FtsW) [QEN42251.1]
GTnc
  FNO364_1315 [QEN42873.1]
  FNO364_1261 [QEN42828.1]
CE9
  FNO364_1156 [QEN42745.1]
CE11
  FNO364_0142 (LpxC) [QEN41921.1]
AA10
  FNO364_1584 (fragment) [QEN43103.1]
AA10+CBM73
  FNO364_1585 (fragment) [QEN43104.1]
CBM48+GH13
  FNO364_0505 (GlgB) [QEN42221.1]
  FNO364_0504 [QEN42220.1]

The entry described above is Francisella orientalis FNO364.